A KEGG organism pathway
Organism: Orbus sturtevantii (Prokaryotes > Bacteria > other Gammaproteobacteria > Orbus)
The steps and any description are KEGG's general ones. This genome's genes are matched to them by orthology.
Only part of this genome's gene assignments is listed here.

Genes:
* rnc (RHO12_04550): ribonuclease III [K03685; EC 3.1.26.3]
* orn (RHO12_10140): oligoribonuclease [K13288; EC 3.1.-.-]

Name of this pathway: Ribosome biogenesis in eukaryotes - Orbus sturtevantii
KEGG pathway osv03008
Class: Genetic Information Processing > Translation

Ribosomes are the cellular factories responsible for making proteins. In eukaryotes, ribosome biogenesis involves the production and correct assembly of four rRNAs and about 80 ribosomal proteins. It requires hundreds of factors not present in the mature particle. In the absence of these proteins, ribosome biogenesis is stalled and cell growth is terminated even under optimal growth conditions. The primary pre-rRNA transcript is assembled into the 90S pre-ribosome, which contains both 40S and 60S assembly factors. Within this complex, the pre-rRNA is cleaved. pre-60S ribosomes are subjected to several sequential processing steps in the nucleoplasm involving numerous assembly intermediates before it is exported to the cytoplasm and matured into the 60S ribosomal subunit. The pre-40S ribosome is matured to the small ribosomal subunit in the cytoplasm by cleavage.
